# Phosphatidylinositol signaling system - Rhinopithecus roxellana (golden snub-nosed monkey)
KEGG pathway rro04070
Organism: Rhinopithecus roxellana (golden snub-nosed monkey) (Eukaryotes > Animals > Mammals > Primates)
Derived from the reference map by orthology, which does not show that the pathway is active here.
Class: Environmental Information Processing > Signal transduction

Reactions
- 1D-myo-Inositol 3-phosphate => myo-Inositol. 1D-myo-Inositol 3-phosphate + H2O <=> myo-Inositol + Orthophosphate (R01187, EC 3.1.3.25). Catalysed by myo-inositol-1(or 4)-monophosphatase: IMPA2 (104670258), IMPA1 (104674210).
- myo-Inositol + CDP-diacylglycerol => 1-Phosphatidyl-D-myo-inositol. CDP-diacylglycerol + myo-Inositol <=> CMP + 1-Phosphatidyl-D-myo-inositol (R01802, EC 2.7.8.11). Catalysed by CDP-diacylglycerol--inositol 3-phosphatidyltransferase: CDIPT (104681381).
- 1-Phosphatidyl-D-myo-inositol => 1,2-Diacyl-sn-glycerol + Inositol 1-phosphate. 1-Phosphatidyl-D-myo-inositol + H2O <=> Inositol 1-phosphate + 1,2-Diacyl-sn-glycerol (R03332, EC 3.1.4.11). Catalysed by phosphatidylinositol phospholipase C, gamma-1: PLCG1 (104672220); phosphatidylinositol phospholipase C, delta: PLCD3 (104654736), PLCD1 (104657452), PLCD4 (104660025); phosphatidylinositol phospholipase C, beta: PLCB4 (104655777), PLCB2 (104659669), PLCB1 (104668296), PLCB3 (104673127); phosphatidylinositol phospholipase C, gamma-2: PLCG2 (104671624); phosphatidylinositol phospholipase C, epsilon: PLCE1 (104666130); phosphatidylinositol phospholipase C, zeta: PLCZ1 (104655304).
- Inositol 1-phosphate => myo-Inositol. Inositol 1-phosphate + H2O <=> myo-Inositol + Orthophosphate (R01185, EC 3.1.3.25). Catalysed by myo-inositol-1(or 4)-monophosphatase: IMPA2, IMPA1.
- 1,2-Diacyl-sn-glycerol => Phosphatidate. ATP + 1,2-Diacyl-sn-glycerol <=> ADP + Phosphatidate (R02240, EC 2.7.1.107). Catalysed by diacylglycerol kinase (ATP): DGKD (104654063), DGKI (104656638), DGKB (104668149), DGKZ (104668386), DGKH (104671087), DGKQ (104671740), DGKG (104672750), DGKA (104673702), DGKE (104675993), DGKK (104677322).
- Phosphatidate => CDP-diacylglycerol. CTP + Phosphatidate <=> Diphosphate + CDP-diacylglycerol (R01799, EC 2.7.7.41). Catalysed by phosphatidate cytidylyltransferase: CDS1 (104672945), CDS2 (104674578).
- 1-Phosphatidyl-D-myo-inositol => 1-Phosphatidyl-1D-myo-inositol 4-phosphate. ATP + 1-Phosphatidyl-D-myo-inositol <=> ADP + 1-Phosphatidyl-1D-myo-inositol 4-phosphate (R03361, EC 2.7.1.67). Catalysed by phosphatidylinositol 4-kinase A: PI4KA (104676908); phosphatidylinositol 4-kinase type 2: PI4K2B (104662082), PI4K2A (104682837); phosphatidylinositol 4-kinase B: PI4KB (104681046).
- 1-Phosphatidyl-1D-myo-inositol 4-phosphate => 1-Phosphatidyl-D-myo-inositol 4,5-bisphosphate. ATP + 1-Phosphatidyl-1D-myo-inositol 4-phosphate <=> ADP + 1-Phosphatidyl-D-myo-inositol 4,5-bisphosphate (R03469, EC 2.7.1.68). Catalysed by 1-phosphatidylinositol-4-phosphate 5-kinase: PIP5K1B (104662064), PIP5K1C (104665440), PIP5K1A (104681048).
- 1-Phosphatidyl-D-myo-inositol 4,5-bisphosphate => D-myo-Inositol 1,4,5-trisphosphate + 1,2-Diacyl-sn-glycerol. 1-Phosphatidyl-D-myo-inositol 4,5-bisphosphate + H2O <=> D-myo-Inositol 1,4,5-trisphosphate + 1,2-Diacyl-sn-glycerol (R03435, EC 3.1.4.11). Catalysed by phosphatidylinositol phospholipase C, gamma-1: PLCG1; phosphatidylinositol phospholipase C, delta: PLCD3, PLCD1, PLCD4; phosphatidylinositol phospholipase C, beta: PLCB4, PLCB2, PLCB1, PLCB3; phosphatidylinositol phospholipase C, gamma-2: PLCG2; phosphatidylinositol phospholipase C, epsilon: PLCE1; phosphatidylinositol phospholipase C, zeta: PLCZ1.
- D-myo-Inositol 1,4,5-trisphosphate => 1D-myo-Inositol 1,4-bisphosphate. D-myo-Inositol 1,4,5-trisphosphate + H2O <=> 1D-myo-Inositol 1,4-bisphosphate + Orthophosphate (R03394, EC 3.1.3.56). Catalysed by inositol polyphosphate 5-phosphatase INPP5A: INPP5A (104677635).
- 1D-myo-Inositol 1,4-bisphosphate => myo-Inositol 4-phosphate. 1D-myo-Inositol 1,3,4-trisphosphate + H2O <=> D-myo-Inositol 3,4-bisphosphate + Orthophosphate (R03427, EC 3.1.3.57). Catalysed by inositol polyphosphate 1-phosphatase: INPP1 (104675276).
- myo-Inositol 4-phosphate => myo-Inositol. myo-Inositol 4-phosphate + H2O <=> myo-Inositol + Orthophosphate (R01186, EC 3.1.3.25). Catalysed by myo-inositol-1(or 4)-monophosphatase: IMPA2, IMPA1.
- D-myo-Inositol 1,4,5-trisphosphate => 1D-myo-Inositol 1,3,4,5-tetrakisphosphate. ATP + D-myo-Inositol 1,4,5-trisphosphate <=> ADP + 1D-myo-Inositol 1,3,4,5-tetrakisphosphate (R03433, EC 2.7.1.127). Catalysed by 1D-myo-inositol-triphosphate 3-kinase: ITPKA (104666916), ITPKC (104676106), ITPKB (104677032).
- 1D-myo-Inositol 1,3,4,5-tetrakisphosphate => 1D-myo-Inositol 1,3,4-trisphosphate. 1D-myo-Inositol 1,3,4,5-tetrakisphosphate + H2O <=> 1D-myo-Inositol 1,3,4-trisphosphate + Orthophosphate (R03430, EC 3.1.3.56). Catalysed by inositol polyphosphate 5-phosphatase INPP5A: INPP5A.
- 1D-myo-Inositol 1,3,4-trisphosphate => D-myo-Inositol 3,4-bisphosphate. 1D-myo-Inositol 1,4-bisphosphate + H2O <=> myo-Inositol 4-phosphate + Orthophosphate (R03393, EC 3.1.3.57). Catalysed by inositol polyphosphate 1-phosphatase: INPP1.
- 1D-myo-Inositol 1,3,4-trisphosphate => 1D-myo-Inositol 1,3,4,6-tetrakisphosphate. ATP + 1D-myo-Inositol 1,3,4-trisphosphate <=> ADP + 1D-myo-Inositol 1,3,4,6-tetrakisphosphate (R03429, EC 2.7.1.159). Catalysed by inositol-1,3,4-trisphosphate 5/6-kinase / inositol-tetrakisphosphate 1-kinase: ITPK1 (104679048).
- 1D-myo-Inositol 1,3,4,6-tetrakisphosphate => 1D-myo-Inositol 1,3,4,5,6-pentakisphosphate. ATP + 1D-myo-Inositol 1,3,4,6-tetrakisphosphate <=> ADP + 1D-myo-Inositol 1,3,4,5,6-pentakisphosphate (R03478, EC 2.7.1.140). Catalysed by inositol-polyphosphate multikinase: IPMK (104665616).
- 1D-myo-Inositol 1,3,4,5,6-pentakisphosphate => Phytic acid. Phytic acid + ADP <=> 1D-myo-Inositol 1,3,4,5,6-pentakisphosphate + ATP (R05202, EC 2.7.1.158). Catalysed by inositol-pentakisphosphate 2-kinase: IPPK (104671586).
- Phytic acid => 1-Diphosinositol pentakisphosphate. ATP + Phytic acid <=> ADP + 1-Diphosinositol pentakisphosphate (R05799, EC 2.7.4.24). Catalysed by inositol-hexakisphosphate/diphosphoinositol-pentakisphosphate 1-kinase: PPIP5K2 (104669197), 104678550, PPIP5K1 (104680165).
- 1-Diphosinositol pentakisphosphate => 1D-myo-Inositol 1,5-bis(diphosphate) 2,3,4,6-tetrakisphosphate. ATP + 1-Diphosinositol pentakisphosphate <=> ADP + 1D-myo-Inositol 1,5-bis(diphosphate) 2,3,4,6-tetrakisphosphate (R10548, EC 2.7.4.21). Catalysed by inositol-hexakisphosphate 5-kinase: IP6K3 (104658935), IP6K1 (104667260), IP6K2 (104667702).
- Phytic acid => 5-PP-InsP5. ATP + Phytic acid <=> ADP + 5-PP-InsP5 (R09087, EC 2.7.4.21). Catalysed by inositol-hexakisphosphate 5-kinase: IP6K3, IP6K1, IP6K2.
- 5-PP-InsP5 => 1D-myo-Inositol 1,5-bis(diphosphate) 2,3,4,6-tetrakisphosphate. ATP + 5-PP-InsP5 <=> ADP + 1D-myo-Inositol 1,5-bis(diphosphate) 2,3,4,6-tetrakisphosphate (R08964, EC 2.7.4.24). Catalysed by inositol-hexakisphosphate/diphosphoinositol-pentakisphosphate 1-kinase: PPIP5K2, 104678550, PPIP5K1.
- 1D-myo-Inositol 1,3,4-trisphosphate => D-myo-Inositol 1,3-bisphosphate. 1D-myo-Inositol 1,3,4-trisphosphate + H2O <=> D-myo-Inositol 1,3-bisphosphate + Orthophosphate (R10950, EC 3.1.3.66). Catalysed by inositol polyphosphate-4-phosphatase: INPP4A (104661477), INPP4B (104670159).
- D-myo-Inositol 1,3-bisphosphate => Inositol 1-phosphate. D-myo-Inositol 1,3-bisphosphate + H2O <=> Inositol 1-phosphate + Orthophosphate (R03330, EC 3.1.3.64). Catalysed by myotubularin: MTM1 (104663197).
- 1D-myo-Inositol 1,3,4,5-tetrakisphosphate => 1D-myo-Inositol 1,3,4,5,6-pentakisphosphate. ATP + 1D-myo-Inositol 1,3,4,5-tetrakisphosphate <=> ADP + 1D-myo-Inositol 1,3,4,5,6-pentakisphosphate (R10953, EC 2.7.1.151). Catalysed by inositol-polyphosphate multikinase: IPMK.
- D-myo-Inositol 1,4,5-trisphosphate => 1D-myo-Inositol 1,4,5,6-tetrakisphosphate. ATP + D-myo-Inositol 1,4,5-trisphosphate <=> ADP + 1D-myo-Inositol 1,4,5,6-tetrakisphosphate (R05800, EC 2.7.1.151). Catalysed by inositol-polyphosphate multikinase: IPMK.
- 1D-myo-Inositol 1,4,5,6-tetrakisphosphate => 1D-myo-Inositol 1,3,4,5,6-pentakisphosphate. ATP + 1D-myo-Inositol 1,4,5,6-tetrakisphosphate <=> ADP + 1D-myo-Inositol 1,3,4,5,6-pentakisphosphate (R05801, EC 2.7.1.151). Catalysed by inositol-polyphosphate multikinase: IPMK.
- 1-Phosphatidyl-D-myo-inositol 4,5-bisphosphate => 1-Phosphatidyl-1D-myo-inositol 4-phosphate. 1-Phosphatidyl-D-myo-inositol 4,5-bisphosphate + H2O <=> 1-Phosphatidyl-1D-myo-inositol 4-phosphate + Orthophosphate (R04404, EC 3.1.3.36). Catalysed by inositol polyphosphate 5-phosphatase INPP5B/F: INPP5B (104653630), OCRL (104655368); inositol polyphosphate 5-phosphatase INPP5E: INPP5E (104669671); synaptojanin: SYNJ1 (104658742), SYNJ2 (104676662).
- 1-Phosphatidyl-1D-myo-inositol 4-phosphate => 1-Phosphatidyl-1D-myo-inositol 3,4-bisphosphate. ATP + 1-Phosphatidyl-1D-myo-inositol 4-phosphate <=> ADP + 1-Phosphatidyl-1D-myo-inositol 3,4-bisphosphate (R05795, EC 2.7.1.154). Catalysed by phosphatidylinositol-4-phosphate 3-kinase: PIK3C2G (104655305), PIK3C2A (104662349), PIK3C2B (104667391); phosphoinositide-3-kinase regulatory subunit alpha/beta/delta: PIK3R3 (104662124), PIK3R1 (104675620), PIK3R2 (104680672).
- 1-Phosphatidyl-1D-myo-inositol 3,4-bisphosphate => 1-Phosphatidyl-1D-myo-inositol 3-phosphate. D-myo-Inositol 3,4-bisphosphate + H2O <=> 1D-myo-Inositol 3-phosphate + Orthophosphate (R04372, EC 3.1.3.66). Catalysed by inositol polyphosphate-4-phosphatase: INPP4A, INPP4B.
- 1-Phosphatidyl-1D-myo-inositol 3-phosphate => 1-Phosphatidyl-D-myo-inositol. 1-Phosphatidyl-1D-myo-inositol 3-phosphate + H2O <=> 1-Phosphatidyl-D-myo-inositol + Orthophosphate (R03363, EC 3.1.3.64, 3.1.3.67). Catalysed by myotubularin: MTM1; phosphatidylinositol-3,4,5-trisphosphate 3-phosphatase and dual-specificity protein phosphatase PTEN: PTEN (104675158).
- 1-Phosphatidyl-D-myo-inositol => 1-Phosphatidyl-1D-myo-inositol 3-phosphate. ATP + 1-Phosphatidyl-D-myo-inositol <=> ADP + 1-Phosphatidyl-1D-myo-inositol 3-phosphate (R03362, EC 2.7.1.137, 2.7.1.154). Catalysed by phosphatidylinositol 3-kinase: PIK3C3 (104658709); phosphatidylinositol-4-phosphate 3-kinase: PIK3C2G, PIK3C2A, PIK3C2B; phosphoinositide-3-kinase regulatory subunit alpha/beta/delta: PIK3R3, PIK3R1, PIK3R2.
- 1-Phosphatidyl-1D-myo-inositol 3,5-bisphosphate => 1-Phosphatidyl-1D-myo-inositol 5-phosphate. 1-Phosphatidyl-1D-myo-inositol 3,5-bisphosphate + H2O <=> 1-Phosphatidyl-1D-myo-inositol 5-phosphate + Orthophosphate (R10928, EC 3.1.3.95). Catalysed by myotubularin: MTM1; myotubularin-related protein 1/2: MTMR1 (104663196), MTMR2 (104671805); myotubularin-related protein 3/4: MTMR3 (104659413), MTMR4 (104668437); myotubularin-related protein 6/7/8: MTMR6 (104659978), MTMR7 (104671073), MTMR8 (104673822); myotubularin-related protein 14: MTMR14 (104667167).
- 1-Phosphatidyl-1D-myo-inositol 5-phosphate => 1-Phosphatidyl-D-myo-inositol 4,5-bisphosphate. ATP + 1-Phosphatidyl-1D-myo-inositol 5-phosphate <=> ADP + 1-Phosphatidyl-D-myo-inositol 4,5-bisphosphate (R05803, EC 2.7.1.149). Catalysed by 1-phosphatidylinositol-5-phosphate 4-kinase: PIP4K2A (104665674), PIP4K2B (104674873), PIP4K2C (104682355).
- 1-Phosphatidyl-D-myo-inositol 4,5-bisphosphate => Phosphatidylinositol-3,4,5-trisphosphate. ATP + 1-Phosphatidyl-D-myo-inositol 4,5-bisphosphate <=> ADP + Phosphatidylinositol-3,4,5-trisphosphate (R04545, EC 2.7.1.153). Catalysed by phosphatidylinositol-4,5-bisphosphate 3-kinase catalytic subunit alpha/beta/delta: PIK3CD (104663050), PIK3CB (104665061), PIK3CA (104670605); phosphoinositide-3-kinase regulatory subunit alpha/beta/delta: PIK3R3, PIK3R1, PIK3R2.
- Phosphatidylinositol-3,4,5-trisphosphate => 1-Phosphatidyl-D-myo-inositol 4,5-bisphosphate. Phosphatidylinositol-3,4,5-trisphosphate + H2O <=> 1-Phosphatidyl-D-myo-inositol 4,5-bisphosphate + Orthophosphate (R04513, EC 3.1.3.67). Catalysed by phosphatidylinositol-3,4,5-trisphosphate 3-phosphatase and dual-specificity protein phosphatase PTEN: PTEN.
- 1-Phosphatidyl-D-myo-inositol 4,5-bisphosphate => 1-Phosphatidyl-1D-myo-inositol 5-phosphate. 1-Phosphatidyl-D-myo-inositol 4,5-bisphosphate + H2O <=> 1-Phosphatidyl-1D-myo-inositol 5-phosphate + Orthophosphate (R08981, EC 3.1.3.78). Catalysed by phosphatidylinositol-4,5-bisphosphate 4-phosphatase: PIP4P2 (104654642), PIP4P1 (104673120).
- Phosphatidylinositol-3,4,5-trisphosphate => 1-Phosphatidyl-1D-myo-inositol 3,4-bisphosphate. Phosphatidylinositol-3,4,5-trisphosphate + H2O <=> 1-Phosphatidyl-1D-myo-inositol 3,4-bisphosphate + Orthophosphate (R09827, EC 3.1.3.36, 3.1.3.86). Catalysed by inositol polyphosphate 5-phosphatase INPP5B/F: INPP5B, OCRL; phosphatidylinositol-3,4,5-trisphosphate 5-phosphatase 1: INPP5D (104654059); phosphatidylinositol-3,4,5-trisphosphate 5-phosphatase 2: INPPL1 (104665152); inositol polyphosphate 5-phosphatase INPP5E: INPP5E; synaptojanin: SYNJ1, SYNJ2.
- 1-Phosphatidyl-1D-myo-inositol 3,4-bisphosphate => 1-Phosphatidyl-1D-myo-inositol 4-phosphate. 1-Phosphatidyl-1D-myo-inositol 3,4-bisphosphate + H2O <=> 1-Phosphatidyl-1D-myo-inositol 4-phosphate + Orthophosphate (R06875, EC 3.1.3.64). Catalysed by myotubularin: MTM1.
- 1-Phosphatidyl-1D-myo-inositol 4-phosphate => 1,2-Diacyl-sn-glycerol + 1D-myo-Inositol 1,4-bisphosphate. 1-Phosphatidyl-1D-myo-inositol 4-phosphate + H2O <=> 1D-myo-Inositol 1,4-bisphosphate + 1,2-Diacyl-sn-glycerol (R10952, EC 3.1.4.11). Catalysed by phosphatidylinositol phospholipase C, gamma-1: PLCG1; phosphatidylinositol phospholipase C, delta: PLCD3, PLCD1, PLCD4; phosphatidylinositol phospholipase C, beta: PLCB4, PLCB2, PLCB1, PLCB3; phosphatidylinositol phospholipase C, gamma-2: PLCG2; phosphatidylinositol phospholipase C, epsilon: PLCE1; phosphatidylinositol phospholipase C, zeta: PLCZ1.
- 1-Phosphatidyl-1D-myo-inositol 4-phosphate => 1-Phosphatidyl-D-myo-inositol. 1-Phosphatidyl-1D-myo-inositol 4-phosphate + H2O <=> 1-Phosphatidyl-D-myo-inositol + Orthophosphate (R11680, EC 3.1.3.-). Catalysed by phosphatidylinositol 4-phosphatase: SACM1L (104671341); phosphatidylinositol 4-phosphatase: INPP5F (104672238).

Other genes on the map
- CALML6 (104653554): calmodulin-like protein 6 isoform X2 [K02183]
- 104656871: calmodulin-like [K02183]
- ITPR3 (104658948): inositol 1,4,5-trisphosphate receptor type 3 [K04960]
- BPNT2 (104661769): inositol monophosphatase 3 isoform X1 [K15759; EC 3.1.3.7]
- 104662055: calmodulin [K02183]
- CALML4 (104662590): LOW QUALITY PROTEIN: calmodulin-like protein 4 [K02183]
- CALM2 (104663170): calmodulin-2 [K02183]
- ITPR1 (104664252): inositol 1,4,5-trisphosphate receptor type 1 isoform X1 [K04958]
- CALML5 (104664834): calmodulin-like protein 5 [K02183]
- CALML3 (104664835): calmodulin-like protein 3 [K02183]
- PRKCB (104665907): protein kinase C beta type isoform X1 [K19662; EC 2.7.11.13]
- CALM1 (104670544): calmodulin-1 [K02183]
- CALM3 (104673406): calmodulin-3 [K02183]
- 104674211: calmodulin-alpha-like [K02183]
- ITPR2 (104675331): inositol 1,4,5-trisphosphate receptor type 2 [K04959]
- PRKCA (104675428): protein kinase C alpha type isoform X1 [K02677; EC 2.7.11.13]
- PRKCG (104676027): protein kinase C gamma type isoform X1 [K19663; EC 2.7.11.13]
- 104680741: calmodulin-alpha-like [K02183]

Compounds on the reference map, across all species
Calcium cation; myo-Inositol; CDP-diacylglycerol; Phosphatidate; 1,2-Diacyl-sn-glycerol; Inositol 1-phosphate; 1-Phosphatidyl-D-myo-inositol; Phytic acid; 1D-myo-Inositol 1,4-bisphosphate; 1D-myo-Inositol 1,3,4-trisphosphate; D-myo-Inositol 1,4,5-trisphosphate; 1D-myo-Inositol 1,3,4,5-tetrakisphosphate; 1-Phosphatidyl-1D-myo-inositol 4-phosphate; 1D-myo-Inositol 1,3,4,5,6-pentakisphosphate; myo-Inositol 4-phosphate; 1D-myo-Inositol 3-phosphate; D-myo-Inositol 1,3-bisphosphate; D-myo-Inositol 3,4-bisphosphate; 1D-myo-Inositol 1,3,4,6-tetrakisphosphate; 1-Phosphatidyl-1D-myo-inositol 3-phosphate; 1-Phosphatidyl-D-myo-inositol 4,5-bisphosphate; Phosphatidylinositol-3,4,5-trisphosphate; 1-Diphosinositol pentakisphosphate; 5-PP-InsP5; 1-Phosphatidyl-1D-myo-inositol 3,4-bisphosphate; 1D-myo-Inositol 1,4,5,6-tetrakisphosphate; 1-Phosphatidyl-1D-myo-inositol 3,5-bisphosphate; 1-Phosphatidyl-1D-myo-inositol 5-phosphate; 1D-myo-Inositol 1,5-bis(diphosphate) 2,3,4,6-tetrakisphosphate

Related pathways
- Calcium signaling pathway; Endocytosis; PI3K-Akt signaling pathway; Focal adhesion
